# Protein modification > phosphorylation > TKL protein kinase superfamily > G-Lectin protein kinase families > protein kinase (SD-2)

Organism: Fragaria vesca
Source: MapMan bin assignment (PLAZA 5.0)

Genes assigned to this bin (19):
FvH4_2g12390 FvH4_2g26490 FvH4_2g29050 FvH4_2g29070 FvH4_2g33830 FvH4_2g33840 FvH4_2g33850 FvH4_2g33870 FvH4_3g08510 FvH4_5g04350 FvH4_6g12870 FvH4_6g12880 FvH4_6g12890 FvH4_6g12930 FvH4_6g26380 FvH4_6g29821 FvH4_6g29840 FvH4_6g44310 FvH4_7g30670

Identifier: 18.4.1.24.2
Parent bin: Protein modification > phosphorylation > TKL protein kinase superfamily > G-Lectin protein kinase families
